Organism: Citrobacter amalonaticus Y19
Category: Metabolite Pathway / Metabolic
Propagated by homology from SMP0002078

## Compounds and other labels in the diagram
3-Mercaptopyruvic acid; Adenosine diphosphate; Adenosine triphosphate; Hydrogen Ion; Hydrogen sulfide; L-Cysteine; L-Glutamic acid; Oxoglutaric acid; Phosphate; Protein; Pyruvic acid; Water

## Description
Many bacteria can produce hydrogen sulfide, which can be used as defense system against antibiotics and oxidative stress. This pathway is one of the hydrogen sulfide biosynthesis pathways (totally two). L-Cysteine is transported by L-cysteine ABC transporter and convert to 3-mercaptopyruvic acid by facilitation of aspartate aminotransferase. 3-Mercaptopyruvic acid is later catalyzed to form pyruvic acid and hydrogen sulfide by 3-mercaptopyruvate sulfurtransferase.

Pathway: Hydrogen Sulfide Biosynthesis I (SMP0362852)